One subsystem of EMBL GEMs Sphingomonas changbaiensis NBRC 104936, a genome-scale metabolic model of Sphingomonas changbaiensis NBRC 104936: 5 reactions and 8 genes.
The model file names no subsystems; reactions are grouped by the subsystem or pathway that their identifiers have in BiGG, VMH, KEGG or MetaCyc, so a group may be only a fragment of its pathway.

reaction | equation | compartment | EC | gene rule | PMID
Alanine racemase | L-Alanine <=> D-Alanine | cytosol | 5.1.1.1 | WP_046346999.1 | -
L-alanine transaminase | 2-Oxoglutarate + L-Alanine <=> L-Glutamate + Pyruvate | cytosol | 2.6.1.2 | WP_046348747.1 | -
Aspartate transaminase | 2-Oxoglutarate + L-Aspartate <=> L-Glutamate + Oxaloacetate | cytosol | 2.6.1.1 | WP_046346794.1 or WP_046347628.1 or WP_046349111.1 or WP_052733777.1 | -
L-asparaginase | L-Asparagine + H2O => L-Aspartate + Ammonium | cytosol | 3.5.1.38 | WP_046348788.1 | -
L-aspartate oxidase | L-Aspartate + H2O + O2 => Hydrogen peroxide + Ammonium + Oxaloacetate | cytosol | 1.4.3.2 | WP_046348931.1 | -

Genes: WP_046346999.1, WP_046348747.1, WP_046348788.1, WP_046348931.1, WP_046346794.1, WP_046347628.1, WP_046349111.1, WP_052733777.1

Subsystem: Alanine and Aspartate Metabolism